HL.SW.v1.0.G044638 targets
Humulus lupulus, PlantRegMap

Method: promoter scan with the factor's binding motif, no further support

Genes with the motif in their promoter (433):
HL.SW.v1.0.G008635, HL.SW.v1.0.G042164, HL.SW.v1.0.G026148, HL.SW.v1.0.G029155, HL.SW.v1.0.G035369, HL.SW.v1.0.G038196, HL.SW.v1.0.G037950, HL.SW.v1.0.G045571, HL.SW.v1.0.G002772, HL.SW.v1.0.G022561, HL.SW.v1.0.G045753, HL.SW.v1.0.G027302, HL.SW.v1.0.G032148, HL.SW.v1.0.G014865, HL.SW.v1.0.G012916, HL.SW.v1.0.G024582, HL.SW.v1.0.G020583, HL.SW.v1.0.G032627, HL.SW.v1.0.G003433, HL.SW.v1.0.G018026, HL.SW.v1.0.G025176, HL.SW.v1.0.G037739, HL.SW.v1.0.G032027, HL.SW.v1.0.G034220, HL.SW.v1.0.G031964,
HL.SW.v1.0.G033817, HL.SW.v1.0.G039009, HL.SW.v1.0.G037374, HL.SW.v1.0.G042761, HL.SW.v1.0.G023689, HL.SW.v1.0.G014797, HL.SW.v1.0.G045795, HL.SW.v1.0.G033790, HL.SW.v1.0.G025100, HL.SW.v1.0.G005270, HL.SW.v1.0.G031916, HL.SW.v1.0.G027092, HL.SW.v1.0.G046431, HL.SW.v1.0.G007990, HL.SW.v1.0.G043341, HL.SW.v1.0.G034084, HL.SW.v1.0.G000385, HL.SW.v1.0.G026689, HL.SW.v1.0.G033911, HL.SW.v1.0.G027535, HL.SW.v1.0.G028585, HL.SW.v1.0.G029586, HL.SW.v1.0.G003600, HL.SW.v1.0.G021079, HL.SW.v1.0.G041111,
HL.SW.v1.0.G003270, HL.SW.v1.0.G014916, HL.SW.v1.0.G034104, HL.SW.v1.0.G011641, HL.SW.v1.0.G029184, HL.SW.v1.0.G013752, HL.SW.v1.0.G028255, HL.SW.v1.0.G024053, HL.SW.v1.0.G003262, HL.SW.v1.0.G023080, HL.SW.v1.0.G012547, HL.SW.v1.0.G033794, HL.SW.v1.0.G006790, HL.SW.v1.0.G026780, HL.SW.v1.0.G021846, HL.SW.v1.0.G023777, HL.SW.v1.0.G045670, HL.SW.v1.0.G040935, HL.SW.v1.0.G019637, HL.SW.v1.0.G039583, HL.SW.v1.0.G006387, HL.SW.v1.0.G020329, HL.SW.v1.0.G022858, HL.SW.v1.0.G023161, HL.SW.v1.0.G014170,
HL.SW.v1.0.G031747, HL.SW.v1.0.G023842, HL.SW.v1.0.G025418, HL.SW.v1.0.G025642, HL.SW.v1.0.G034920, HL.SW.v1.0.G014558, HL.SW.v1.0.G016017, HL.SW.v1.0.G006259, HL.SW.v1.0.G019294, HL.SW.v1.0.G017820, HL.SW.v1.0.G025332, HL.SW.v1.0.G016060, HL.SW.v1.0.G022233, HL.SW.v1.0.G026998, HL.SW.v1.0.G040157, HL.SW.v1.0.G003697, HL.SW.v1.0.G009774, HL.SW.v1.0.G001025, HL.SW.v1.0.G031950, HL.SW.v1.0.G034939, HL.SW.v1.0.G029026, HL.SW.v1.0.G014608, HL.SW.v1.0.G040499, HL.SW.v1.0.G035654, HL.SW.v1.0.G011157,
HL.SW.v1.0.G034554, HL.SW.v1.0.G014799, HL.SW.v1.0.G006276, HL.SW.v1.0.G039397, HL.SW.v1.0.G046011, HL.SW.v1.0.G025679, HL.SW.v1.0.G003294, HL.SW.v1.0.G035953, HL.SW.v1.0.G017339, HL.SW.v1.0.G045510, HL.SW.v1.0.G021293, HL.SW.v1.0.G028297, HL.SW.v1.0.G022961, HL.SW.v1.0.G032234, HL.SW.v1.0.G028616, HL.SW.v1.0.G014311, HL.SW.v1.0.G019639, HL.SW.v1.0.G034737, HL.SW.v1.0.G018588, HL.SW.v1.0.G032716, HL.SW.v1.0.G036151, HL.SW.v1.0.G043535, HL.SW.v1.0.G037015, HL.SW.v1.0.G022780, HL.SW.v1.0.G019355,
HL.SW.v1.0.G022160, HL.SW.v1.0.G034043, HL.SW.v1.0.G010379, HL.SW.v1.0.G030345, HL.SW.v1.0.G045372, HL.SW.v1.0.G029537, HL.SW.v1.0.G037446, HL.SW.v1.0.G001986, HL.SW.v1.0.G012452, HL.SW.v1.0.G016589, HL.SW.v1.0.G014854, HL.SW.v1.0.G016391, HL.SW.v1.0.G038118, HL.SW.v1.0.G014066, HL.SW.v1.0.G016300, HL.SW.v1.0.G024703, HL.SW.v1.0.G045100, HL.SW.v1.0.G036128, HL.SW.v1.0.G013889, HL.SW.v1.0.G028722, HL.SW.v1.0.G010615, HL.SW.v1.0.G027494, HL.SW.v1.0.G004289, HL.SW.v1.0.G044616, HL.SW.v1.0.G016740,
HL.SW.v1.0.G030188, HL.SW.v1.0.G010240, HL.SW.v1.0.G011567, HL.SW.v1.0.G031272, HL.SW.v1.0.G044522, HL.SW.v1.0.G023553, HL.SW.v1.0.G000124, HL.SW.v1.0.G046072, HL.SW.v1.0.G013381, HL.SW.v1.0.G014129, HL.SW.v1.0.G031064, HL.SW.v1.0.G012152, HL.SW.v1.0.G010195, HL.SW.v1.0.G037583, HL.SW.v1.0.G008457, HL.SW.v1.0.G033112, HL.SW.v1.0.G040731, HL.SW.v1.0.G022190, HL.SW.v1.0.G016117, HL.SW.v1.0.G046311, HL.SW.v1.0.G019570, HL.SW.v1.0.G003026, HL.SW.v1.0.G012754, HL.SW.v1.0.G022753, HL.SW.v1.0.G028118,
HL.SW.v1.0.G044451, HL.SW.v1.0.G035687, HL.SW.v1.0.G002358, HL.SW.v1.0.G004173, HL.SW.v1.0.G023909, HL.SW.v1.0.G029925, HL.SW.v1.0.G008596, HL.SW.v1.0.G027924, HL.SW.v1.0.G025059, HL.SW.v1.0.G019373, HL.SW.v1.0.G001270, HL.SW.v1.0.G027994, HL.SW.v1.0.G016299, HL.SW.v1.0.G042923, HL.SW.v1.0.G020199, HL.SW.v1.0.G025050, HL.SW.v1.0.G003754, HL.SW.v1.0.G037101, HL.SW.v1.0.G014441, HL.SW.v1.0.G017823, HL.SW.v1.0.G029866, HL.SW.v1.0.G027075, HL.SW.v1.0.G036251, HL.SW.v1.0.G013276, HL.SW.v1.0.G017318,
HL.SW.v1.0.G029587, HL.SW.v1.0.G021218, HL.SW.v1.0.G012906, HL.SW.v1.0.G012549, HL.SW.v1.0.G000505, HL.SW.v1.0.G013943, HL.SW.v1.0.G019504, HL.SW.v1.0.G037737, HL.SW.v1.0.G006725, HL.SW.v1.0.G015200, HL.SW.v1.0.G015758, HL.SW.v1.0.G034207, HL.SW.v1.0.G001028, HL.SW.v1.0.G044970, HL.SW.v1.0.G017778, HL.SW.v1.0.G029048, HL.SW.v1.0.G008873, HL.SW.v1.0.G016490, HL.SW.v1.0.G006622, HL.SW.v1.0.G017350, HL.SW.v1.0.G041485, HL.SW.v1.0.G027080, HL.SW.v1.0.G039863, HL.SW.v1.0.G024265, HL.SW.v1.0.G045375,
HL.SW.v1.0.G031103, HL.SW.v1.0.G019151, HL.SW.v1.0.G029137, HL.SW.v1.0.G036121, HL.SW.v1.0.G039739, HL.SW.v1.0.G003230, HL.SW.v1.0.G039855, HL.SW.v1.0.G017438, HL.SW.v1.0.G006659, HL.SW.v1.0.G008923, HL.SW.v1.0.G021283, HL.SW.v1.0.G000452, HL.SW.v1.0.G001572, HL.SW.v1.0.G037240, HL.SW.v1.0.G037323, HL.SW.v1.0.G008735, HL.SW.v1.0.G037688, HL.SW.v1.0.G000468, HL.SW.v1.0.G037393, HL.SW.v1.0.G004146, HL.SW.v1.0.G024338, HL.SW.v1.0.G016230, HL.SW.v1.0.G001899, HL.SW.v1.0.G008312, HL.SW.v1.0.G046194,
HL.SW.v1.0.G037639, HL.SW.v1.0.G033611, HL.SW.v1.0.G014319, HL.SW.v1.0.G002711, HL.SW.v1.0.G017388, HL.SW.v1.0.G023776, HL.SW.v1.0.G019448, HL.SW.v1.0.G043223, HL.SW.v1.0.G033410, HL.SW.v1.0.G032750, HL.SW.v1.0.G002926, HL.SW.v1.0.G001066, HL.SW.v1.0.G010414, HL.SW.v1.0.G036413, HL.SW.v1.0.G029553, HL.SW.v1.0.G014392, HL.SW.v1.0.G009843, HL.SW.v1.0.G005702, HL.SW.v1.0.G011278, HL.SW.v1.0.G043395, HL.SW.v1.0.G032080, HL.SW.v1.0.G025483, HL.SW.v1.0.G040126, HL.SW.v1.0.G009197, HL.SW.v1.0.G020030,
HL.SW.v1.0.G020031, HL.SW.v1.0.G042691, HL.SW.v1.0.G013908, HL.SW.v1.0.G000378, HL.SW.v1.0.G026639, HL.SW.v1.0.G016519, HL.SW.v1.0.G023674, HL.SW.v1.0.G042630, HL.SW.v1.0.G032344, HL.SW.v1.0.G027572, HL.SW.v1.0.G043514, HL.SW.v1.0.G039575, HL.SW.v1.0.G045488, HL.SW.v1.0.G015232, HL.SW.v1.0.G013234, HL.SW.v1.0.G007600, HL.SW.v1.0.G004046, HL.SW.v1.0.G008925, HL.SW.v1.0.G034682, HL.SW.v1.0.G026600, HL.SW.v1.0.G005207, HL.SW.v1.0.G026653, HL.SW.v1.0.G046551, HL.SW.v1.0.G010994, HL.SW.v1.0.G020660,
HL.SW.v1.0.G042563, HL.SW.v1.0.G000291, HL.SW.v1.0.G006483, HL.SW.v1.0.G040609, HL.SW.v1.0.G042625, HL.SW.v1.0.G031737, HL.SW.v1.0.G046028, HL.SW.v1.0.G037153, HL.SW.v1.0.G017053, HL.SW.v1.0.G038234, HL.SW.v1.0.G024694, HL.SW.v1.0.G033393, HL.SW.v1.0.G016664, HL.SW.v1.0.G001460, HL.SW.v1.0.G029865, HL.SW.v1.0.G001975, HL.SW.v1.0.G039684, HL.SW.v1.0.G038527, HL.SW.v1.0.G039055, HL.SW.v1.0.G004522, HL.SW.v1.0.G022228, HL.SW.v1.0.G045467, HL.SW.v1.0.G013310, HL.SW.v1.0.G017112, HL.SW.v1.0.G040165,
HL.SW.v1.0.G032900, HL.SW.v1.0.G038802, HL.SW.v1.0.G014249, HL.SW.v1.0.G004348, HL.SW.v1.0.G023570, HL.SW.v1.0.G015626, HL.SW.v1.0.G012215, HL.SW.v1.0.G000650, HL.SW.v1.0.G018950, HL.SW.v1.0.G030276, HL.SW.v1.0.G023950, HL.SW.v1.0.G004261, HL.SW.v1.0.G038665, HL.SW.v1.0.G033340, HL.SW.v1.0.G044560, HL.SW.v1.0.G025148, HL.SW.v1.0.G032403, HL.SW.v1.0.G040446, HL.SW.v1.0.G033075, HL.SW.v1.0.G025793, HL.SW.v1.0.G012629, HL.SW.v1.0.G029133, HL.SW.v1.0.G015256, HL.SW.v1.0.G043222, HL.SW.v1.0.G023712,
HL.SW.v1.0.G012641, HL.SW.v1.0.G031641, HL.SW.v1.0.G022317, HL.SW.v1.0.G040761, HL.SW.v1.0.G027224, HL.SW.v1.0.G028767, HL.SW.v1.0.G022771, HL.SW.v1.0.G028858, HL.SW.v1.0.G011730, HL.SW.v1.0.G025845, HL.SW.v1.0.G029641, HL.SW.v1.0.G010411, HL.SW.v1.0.G030764, HL.SW.v1.0.G043765, HL.SW.v1.0.G021613, HL.SW.v1.0.G002619, HL.SW.v1.0.G046711, HL.SW.v1.0.G032338, HL.SW.v1.0.G036857, HL.SW.v1.0.G036427, HL.SW.v1.0.G013233, HL.SW.v1.0.G011787, HL.SW.v1.0.G045173, HL.SW.v1.0.G022649, HL.SW.v1.0.G002320,
HL.SW.v1.0.G005078, HL.SW.v1.0.G007766, HL.SW.v1.0.G024987, HL.SW.v1.0.G016904, HL.SW.v1.0.G021289, HL.SW.v1.0.G042975, HL.SW.v1.0.G007718, HL.SW.v1.0.G033782, HL.SW.v1.0.G025855, HL.SW.v1.0.G016056, HL.SW.v1.0.G026430, HL.SW.v1.0.G045622, HL.SW.v1.0.G004334, HL.SW.v1.0.G014160, HL.SW.v1.0.G004382, HL.SW.v1.0.G043205, HL.SW.v1.0.G026945, HL.SW.v1.0.G024933, HL.SW.v1.0.G028221, HL.SW.v1.0.G015936, HL.SW.v1.0.G021597, HL.SW.v1.0.G018094, HL.SW.v1.0.G043871, HL.SW.v1.0.G032791, HL.SW.v1.0.G026005,
HL.SW.v1.0.G030830, HL.SW.v1.0.G030187, HL.SW.v1.0.G004903, HL.SW.v1.0.G022477, HL.SW.v1.0.G036103, HL.SW.v1.0.G000795, HL.SW.v1.0.G007867, HL.SW.v1.0.G029778, HL.SW.v1.0.G007741, HL.SW.v1.0.G030652, HL.SW.v1.0.G006163, HL.SW.v1.0.G013594, HL.SW.v1.0.G029439, HL.SW.v1.0.G013275, HL.SW.v1.0.G016008, HL.SW.v1.0.G026568, HL.SW.v1.0.G008251, HL.SW.v1.0.G005767, HL.SW.v1.0.G031721, HL.SW.v1.0.G026479, HL.SW.v1.0.G012958, HL.SW.v1.0.G003742, HL.SW.v1.0.G025451, HL.SW.v1.0.G036343, HL.SW.v1.0.G017073,
HL.SW.v1.0.G023099, HL.SW.v1.0.G032353, HL.SW.v1.0.G022280, HL.SW.v1.0.G022114, HL.SW.v1.0.G016901, HL.SW.v1.0.G027962, HL.SW.v1.0.G008436, HL.SW.v1.0.G034630
